Organism: Athelia psychrophila. Proteins placed by automatic annotation (unreviewed entries).

Other members. Genes: FIBSPDRAFT_1043700 (A0A166KT77)

Pathway: GDP-L-fucose biosynthesis via de novo pathway (nucleotide-sugar biosynthesis) in Athelia psychrophila.
